Sterol Biosynthesis in Flavobacterium terrae DSM 18829
Subsystem of EMBL GEMs Flavobacterium terrae DSM 18829, a genome-scale metabolic model of Flavobacterium terrae DSM 18829. It holds 3 reactions and 1 gene.
The model file names no subsystems; reactions are grouped by the subsystem or pathway that their identifiers have in BiGG, VMH, KEGG or MetaCyc, so a group may be only a fragment of its pathway.

reaction | equation | compartment | EC | gene rule | PMID
MEVK2: Mevalonate kinase  ctp | CTP + R Mevalonate -> CDP + H+ + R 5 Phosphomevalonate | cytosol | 2.7.1.36 | - | -
PMEVK: Phosphomevalonate kinase | ATP + R 5 Phosphomevalonate -> ADP + R 5 Diphosphomevalonate | cytosol | 2.7.4.2 | - | -
DPMVD: Diphosphomevalonate decarboxylase | ATP + R 5 Diphosphomevalonate -> ADP + CO2 + Isopentenyl diphosphate + Phosphate | cytosol | 4.1.1.33 | WP_073308791.1 | -